Organism: Sorghum bicolor
Source: MapMan bin assignment (PLAZA 5.0)

Genes assigned to this bin (1):
- LOC8070111 (pyrophosphate-energized membrane proton pump 3)

MapMan bin: Solute transport > primary active transport > VHP PPase family > proton-translocating pyrophosphatase (VHP2)
Identifier: 24.1.4.2
Parent bin: Solute transport > primary active transport > VHP PPase family
